gibberellin A12 biosynthesis

Organism: Medicago truncatula
Source: MtruncatulaCyc table of 20230103 (computationally predicted pathway/genome database)

Reactions in order:
1. H+ + ent-kaurene + dioxygen + NADPH => H2O + NADP+ + ent-kaurenol (EC 1.14.13.78; 1.14.13.78-RXN)
   enzyme: ent-kaurene monooxygenase, encoded by MtrunA17_Chr2g0334021
2. ent-kaurenol + NADPH + H+ + dioxygen => ent-kaurenal + NADP+ + 2 H2O (EC 1.14.13.78; RXN-5242)
   enzyme: ent-kaurene monooxygenase, encoded by MtrunA17_Chr2g0334021
3. ent-kaurenal + NADPH + dioxygen => ent-kaur-16-en-19-oate + NADP+ + H2O (EC 1.14.13.78; RXN-7580)
   enzyme: ent-kaurene monooxygenase, encoded by MtrunA17_Chr2g0334021
4. H+ + ent-kaur-16-en-19-oate + dioxygen + NADPH => ent-7α-hydroxykaur-16-en-19-oate + H2O + NADP+ (EC 1.14.13.79; 1.14.13.79-RXN)
   enzyme: ent-kaurenoic acid monooxygenase, encoded by MtrunA17_Chr2g0293411, MtrunA17_Chr2g0293421, MtrunA17_Chr3g0089291, MtrunA17_Chr3g0089351, MtrunA17_Chr3g0089361, MtrunA17_Chr3g0089374
5. ent-7α-hydroxykaur-16-en-19-oate + NADPH + H+ + dioxygen => gibberellin A12-aldehyde + NADP+ + 2 H2O (EC 1.14.13.79; RXN1F-160)
   enzyme: ent-kaurenoic acid monooxygenase, encoded by MtrunA17_Chr2g0293411, MtrunA17_Chr2g0293421, MtrunA17_Chr3g0089291, MtrunA17_Chr3g0089351, MtrunA17_Chr3g0089361, MtrunA17_Chr3g0089374
6. gibberellin A12-aldehyde + NADPH + dioxygen => gibberellin A12 + NADP+ + H2O (EC 1.14.13.79; RXN1F-161)
   enzyme: ent-kaurenoic acid monooxygenase, encoded by MtrunA17_Chr2g0293411, MtrunA17_Chr2g0293421, MtrunA17_Chr3g0089291, MtrunA17_Chr3g0089351, MtrunA17_Chr3g0089361, MtrunA17_Chr3g0089374

Genes (7): MtrunA17_Chr2g0334021, MtrunA17_Chr2g0293411, MtrunA17_Chr2g0293421, MtrunA17_Chr3g0089291, MtrunA17_Chr3g0089351, MtrunA17_Chr3g0089361, MtrunA17_Chr3g0089374

Identifier: PWY-5034
Synonyms: gibberellin A12 biosynthesis
Pathway class: Gibberellin and Gibberellin Precursor Biosynthesis
Part of: superpathway of gibberellin GA12 biosynthesis
Linked pathways: gibberellin A12 -> gibberellin biosynthesis I (non C-3, non C-13 hydroxylation) -> gibberellin biosynthesis II (early C-3 hydroxylation) -> gibberellin biosynthesis III (early C-13 hydroxylation); ent-kaurene -> ent-kaurene biosynthesis I
Evidence in the reference record: experimental
References: PMID 12805613

Summary (from the reference record of this pathway):
General information: The conversion of ent-kaurene into GA12 is the second step in the gibberellin biosynthesis pathway. In higher plants, this process occurs in the endoplasmic reticulum. This conversion requires six oxidation steps performed by two multifunctional enzymes: ent-kaurene oxidase, a membrane-associated cytochrome P450 monooxygenase and ent-kaurenoic acid oxidase another P450. The former catalyzes the sequential oxidation of the C-19 methyl group of ent-kaurene via the alcohol and the aldehyde to the carboxylic acid ent-kaurenoic acid; the latter catalyzes the triple oxidation of ent-kaurenoic acid first on C-7, then on C-6 (this step involves the contraction of ring B from six C atoms to five, thereby transforming the ent-kaurane carbon skeleton to the ent-gibberellane structure) and C-7 again to form GA12. GA12 is a branch point gibberellin in higher plants, further undergoing various oxidations and cyclizations to form the whole spectrum of gibberellins.
